Valine, leucine, and isoleucine metabolism in Arcobacter skirrowii L403
Subsystem of EMBL GEMs Arcobacter skirrowii L403, a genome-scale metabolic model of Arcobacter skirrowii L403. It holds 15 reactions and 11 genes.
The model file names no subsystems; reactions are grouped by the subsystem or pathway that their identifiers have in BiGG, VMH, KEGG or MetaCyc, so a group may be only a fragment of its pathway.

1. Acetolactate synthase, EC 2.2.1.6
   H+ + 2 Pyruvate → (S)-2-Acetolactate + CO2  (cytosol)
   Genes: WP_066408481.1 and WP_066408482.1

2. Ketol-acid reductoisomerase (2,3-dihydroxy-3-methylbutanoate), EC 1.1.1.86
   (R)-2,3-Dihydroxy-3-methylbutanoate + NADP+ ⇌ (S)-2-Acetolactate + H+ + NADPH  (cytosol)
   Genes: WP_066161884.1

3. Dihydroxy-acid dehydratase (2,3-dihydroxy-3-methylbutanoate), EC 4.2.1.9
   (R)-2,3-Dihydroxy-3-methylbutanoate → 3-Methyl-2-oxobutanoate + H2O  (cytosol)
   Genes: WP_066161920.1

4. 2-isopropylmalate synthase, EC 2.3.3.13
   3-Methyl-2-oxobutanoate + Acetyl-CoA + H2O → 3-Carboxy-3-hydroxy-4-methylpentanoate + CoA + H+  (cytosol)
   Genes: WP_066407709.1 or WP_066409825.1

5. 2-isopropylmalate hydratase, EC 4.2.1.33
   2-Isopropylmaleate + H2O ⇌ 3-Carboxy-3-hydroxy-4-methylpentanoate  (cytosol)
   Genes: WP_066350962.1 and WP_066409485.1

6. Valine transaminase, EC 2.6.1.6
   2-Oxoglutarate + L-Valine ⇌ 3-Methyl-2-oxobutanoate + L-Glutamate  (cytosol)
   Genes: WP_066160292.1

7. Isoleucine transaminase, EC 2.6.1.42
   2-Oxoglutarate + L-Isoleucine ⇌ (S)-3-Methyl-2-oxopentanoate + L-Glutamate  (cytosol)
   Genes: WP_066160292.1

8. Leucine transaminase (irreversible), EC 2.6.1.67
   4-Methyl-2-oxopentanoate + L-Glutamate → 2-Oxoglutarate + L-Leucine  (cytosol)
   Genes: WP_066160292.1

9. 3-isopropylmalate dehydrogenase, EC 1.1.1.85
   3-Carboxy-2-hydroxy-4-methylpentanoate + NAD+ → 3-Carboxy-4-methyl-2-oxopentanoate + H+ + NADH  (cytosol)
   Genes: WP_066408965.1

10. 2-Oxo-4-methyl-3-carboxypentanoate decarboxylation, EC 1.1.1.85
   3-Carboxy-4-methyl-2-oxopentanoate + H+ → 4-Methyl-2-oxopentanoate + CO2  (cytosol)
   Genes: none (spontaneous)

11. 3-isopropylmalate dehydratase, EC 4.2.1.33
   3-Carboxy-2-hydroxy-4-methylpentanoate ⇌ 2-Isopropylmaleate + H2O  (cytosol)
   Genes: WP_066350962.1 and WP_066409485.1

12. L-threonine deaminase, EC 4.3.1.19
   L-Threonine → 2-Oxobutanoate + Ammonium  (cytosol)
   Genes: WP_066409638.1

13. 2-aceto-2-hydroxybutanoate synthase, EC 2.2.1.6
   2-Oxobutanoate + H+ + Pyruvate → (S)-2-Aceto-2-hydroxybutanoate + CO2  (cytosol)
   Genes: WP_066408481.1 and WP_066408482.1

14. Ketol-acid reductoisomerase (2-Acetolactate), EC 1.1.1.86
   (S)-2-Aceto-2-hydroxybutanoate + H+ + NADPH ⇌ (R)-2,3-Dihydroxy-3-methylpentanoate + NADP+  (cytosol)
   Genes: WP_066161884.1

15. Dihydroxy-acid dehydratase (2,3-dihydroxy-3-methylpentanoate), EC 4.2.1.9
   (R)-2,3-Dihydroxy-3-methylpentanoate → (S)-3-Methyl-2-oxopentanoate + H2O  (cytosol)
   Genes: WP_066161920.1

Genes: WP_066408481.1, WP_066408482.1, WP_066161920.1, WP_066160292.1, WP_066408965.1, WP_066350962.1, WP_066409485.1, WP_066407709.1, WP_066409825.1, WP_066161884.1, WP_066409638.1